Organism: Brevibacillus laterosporus LMG 15441. Proteins placed by automatic annotation (unreviewed entries).

Sub-pathway: UDP-N-acetyl-alpha-D-glucosamine from N-acetyl-alpha-D-glucosamine 1-phosphate
Step 1 of 1: UDP-N-acetylglucosamine diphosphorylase (EC 2.7.7.23); glucosamine-1-phosphate N-acetyltransferase (EC 2.3.1.157). Genes: glmU (BRLA_c000720, A0A075QVJ5)
  N-acetyl-alpha-D-glucosamine 1-phosphate + UTP + H(+) = UDP-N-acetyl-alpha-D-glucosamine + diphosphate [RHEA:13509]
  alpha-D-glucosamine 1-phosphate + acetyl-CoA = N-acetyl-alpha-D-glucosamine 1-phosphate + CoA + H(+) [RHEA:13725]

Pathway: UDP-N-acetyl-alpha-D-glucosamine biosynthesis (nucleotide-sugar biosynthesis) in Brevibacillus laterosporus LMG 15441.
